A KEGG organism pathway
Organism: Mycolicibacterium holsaticum (Prokaryotes > Bacteria > Actinomycetota > Mycolicibacterium)
Projected from a reference pathway through KEGG orthologs, so not all of it need apply to this organism.
Only part of this genome's gene assignments is listed here.

## Reaction sequence 1
1. Pyruvate + Thiamin diphosphate => 2-(alpha-Hydroxyethyl)thiamine diphosphate. Pyruvate + Thiamin diphosphate <=> 2-(alpha-Hydroxyethyl)thiamine diphosphate + CO2 (R00014, EC 1.2.4.1). Catalysed by pyruvate dehydrogenase E1 component: aceE (K3U96_10670).
2. 2-(alpha-Hydroxyethyl)thiamine diphosphate + Enzyme N6-(lipoyl)lysine <=> [Dihydrolipoyllysine-residue acetyltransferase] S-acetyldihydrolipoyllysine + Thiamin diphosphate (R03270, EC 1.2.4.1). Catalysed by pyruvate dehydrogenase E1 component: aceE.
3. [Dihydrolipoyllysine-residue acetyltransferase] S-acetyldihydrolipoyllysine <=> Acetyl-CoA + Enzyme N6-(dihydrolipoyl)lysine. Acetyl-CoA + Enzyme N6-(dihydrolipoyl)lysine <=> CoA + [Dihydrolipoyllysine-residue acetyltransferase] S-acetyldihydrolipoyllysine (R02569, EC 2.3.1.12). Catalysed by pyruvate dehydrogenase E2 component (dihydrolipoyllysine-residue acetyltransferase): sucB (K3U96_10965).
- Alternative to steps 1-3: Pyruvate => Acetyl-CoA. Pyruvate + CoA + NAD+ <=> Acetyl-CoA + CO2 + NADH + H+ (R00209, EC 1.2.1.104). Catalysed by pyruvate dehydrogenase E1 component: aceE; dihydrolipoyl dehydrogenase: lpdA (K3U96_02380), lpdA (K3U96_19050), lpdA (K3U96_23285); pyruvate dehydrogenase E2 component (dihydrolipoyllysine-residue acetyltransferase): sucB. Alternatively: 2 Reduced ferredoxin + Acetyl-CoA + CO2 + 2 H+ <=> 2 Oxidized ferredoxin + Pyruvate + CoA (R01196, EC 1.2.7.11). Catalysed by 2-oxoglutarate/2-oxoacid ferredoxin oxidoreductase subunit alpha: K3U96_09320; 2-oxoglutarate/2-oxoacid ferredoxin oxidoreductase subunit beta: K3U96_09325.
4. Enzyme N6-(dihydrolipoyl)lysine <=> Enzyme N6-(lipoyl)lysine. Enzyme N6-(dihydrolipoyl)lysine + NAD+ <=> Enzyme N6-(lipoyl)lysine + NADH + H+ (R07618, EC 1.8.1.4). Catalysed by dihydrolipoyl dehydrogenase: lpdA.

## Reaction sequence 2 (genes listed for only part of it)
1. 2-Oxoglutarate + Enzyme N6-(lipoyl)lysine => [Dihydrolipoyllysine-residue succinyltransferase] S-succinyldihydrolipoyllysine. Reaction R00621 then R03316 or R01700.
2. [Dihydrolipoyllysine-residue succinyltransferase] S-succinyldihydrolipoyllysine <=> Succinyl-CoA + Enzyme N6-(dihydrolipoyl)lysine. Reaction R02570.
3. Enzyme N6-(dihydrolipoyl)lysine <=> Enzyme N6-(lipoyl)lysine. Reaction R07618 (lpdA), as in step 4 of reaction sequence 1.
- Alternative to steps 1-2: 2-Oxoglutarate <=> Succinyl-CoA. 2 Reduced ferredoxin + Succinyl-CoA + CO2 + 2 H+ <=> 2 Oxidized ferredoxin + 2-Oxoglutarate + CoA (R01197, EC 1.2.7.11, 1.2.7.3). Catalysed by 2-oxoglutarate/2-oxoacid ferredoxin oxidoreductase subunit alpha: K3U96_09320; 2-oxoglutarate/2-oxoacid ferredoxin oxidoreductase subunit beta: K3U96_09325.
4. Succinyl-CoA <=> Succinate. ATP + Succinate + CoA <=> ADP + Orthophosphate + Succinyl-CoA (R00405, EC 6.2.1.5). Catalysed by succinyl-CoA synthetase alpha subunit: sucD (K3U96_04920); succinyl-CoA synthetase beta subunit: sucC (K3U96_04915).
5. Succinate <=> Fumarate. Quinone + Succinate <=> Hydroquinone + Fumarate (R02164, EC 1.3.5.1). Catalysed by succinate dehydrogenase flavoprotein subunit: sdhA (K3U96_19970); succinate dehydrogenase iron-sulfur subunit: K3U96_25100; succinate dehydrogenase cytochrome b subunit: sdhC (K3U96_19960); succinate dehydrogenase membrane anchor subunit: K3U96_19965.
6. Fumarate <=> (S)-Malate. Reaction R01082.
7. (S)-Malate => Oxaloacetate. Reaction R00342 or R00361.

## Further reactions
- Oxaloacetate => Phosphoenolpyruvate. GTP + Oxaloacetate <=> GDP + Phosphoenolpyruvate + CO2 (R00431, EC 4.1.1.32). Catalysed by phosphoenolpyruvate carboxykinase (GTP): K3U96_25500.
- Oxaloacetate => Phosphoenolpyruvate. ITP + Oxaloacetate <=> IDP + Phosphoenolpyruvate + CO2 (R00726, EC 4.1.1.32). Catalysed by phosphoenolpyruvate carboxykinase (GTP): K3U96_25500.

This pathway is Citrate cycle (TCA cycle) - Mycolicibacterium holsaticum.
KEGG pathway mhol00020
Class: Metabolism > Carbohydrate metabolism

The citrate cycle (TCA cycle, Krebs cycle) is an important aerobic pathway for the final steps of the oxidation of carbohydrates and fatty acids. The cycle starts with acetyl-CoA, the activated form of acetate, derived from glycolysis and pyruvate oxidation for carbohydrates and from beta oxidation of fatty acids. The two-carbon acetyl group in acetyl-CoA is transferred to the four-carbon compound of oxaloacetate to form the six-carbon compound of citrate. In a series of reactions two carbons in citrate are oxidized to CO2 and the reaction pathway supplies NADH for use in the oxidative phosphorylation and other metabolic processes. The pathway also supplies important precursor metabolites including 2-oxoglutarate. At the end of the cycle the remaining four-carbon part is transformed back to oxaloacetate. According to the genome sequence data, many organisms seem to lack genes for the full cycle, but contain genes for specific segments.

## Modules complete in this genome
- Citrate cycle, second carbon oxidation, 2-oxoglutarate => oxaloacetate (M00011)
- Gluconeogenesis, oxaloacetate => fructose-6P (M00003)
- Pyruvate oxidation, pyruvate => acetyl-CoA (M00307)
